# Pinene, camphor and geraniol degradation - Halorussus gelatinilyticus
KEGG pathway haxz00907
Organism: Halorussus gelatinilyticus (Prokaryotes > Archaea > Methanobacteriota > Halorussus)
Projected from a reference pathway through KEGG orthologs, so not all of it need apply to this organism.
Class: Metabolism > Metabolism of terpenoids and polyketides

## Reactions
* 7-Methyl-3-oxo-6-octenoyl-CoA => 5-Methylhex-4-enoyl-CoA. 7-Methyl-3-oxo-6-octenoyl-CoA + CoA <=> 5-Methylhex-4-enoyl-CoA + Acetyl-CoA (R08091, EC 2.3.1.16). Catalysed by acetyl-CoA acyltransferase: M0R88_04920.
* 5-Methyl-3-oxo-4-hexenoyl-CoA => 3-Methylcrotonyl-CoA. 5-Methyl-3-oxo-4-hexenoyl-CoA + CoA <=> 3-Methylcrotonyl-CoA + Acetyl-CoA (R08095, EC 2.3.1.16). Catalysed by acetyl-CoA acyltransferase: M0R88_04920.
